Proline degradation in Glutamicibacter arilaitensis Re117

Genome GCF_000197735.1 (Actinomycetota); 2 of 2 orthologous groups present.

- AdhE, Succinate-semialdehyde dehydrogenase (COG1012; EC 1.2.1.16): AARI_RS00635 (WP_231849417.1, 483 aa), AARI_RS01035 (WP_013347530.1, 507 aa), AARI_RS03465 (WP_013347969.1, 485 aa), AARI_RS04165 (WP_013348097.1, 508 aa), AARI_RS04220 (WP_013348108.1, 496 aa), AARI_RS04455 (WP_013348152.1, 495 aa), AARI_RS07255 (WP_013348677.1, 497 aa), AARI_RS13215 (WP_013349782.1, 707 aa), AARI_RS13950 (WP_013349923.1, 500 aa), AARI_RS13990 (WP_013349931.1, 470 aa), AARI_RS14030 (WP_013349939.1, 496 aa), AARI_RS14240 (WP_013349983.1, 460 aa), AARI_RS14425 (WP_231849484.1, 1159 aa), AARI_RS16780 (WP_041649128.1, 458 aa)
- PutA, Proline dehydrogenase (COG0506; EC 1.5.5.2): AARI_RS14425 (WP_231849484.1, 1159 aa)
